N-acetylmuramate degradation in Streptomyces luteoverticillatus

Class: Amino-sugar metabolism. Proteins placed by automatic annotation (unreviewed entries).

Member: N-acetylmuramic acid 6-phosphate etherase (EC 4.2.1.126). Genes: murQ (EKH77_18865, A0A3Q9FXG6)
  N-acetyl-D-muramate 6-phosphate + H2O = N-acetyl-D-glucosamine 6-phosphate + (R)-lactate [RHEA:26410]
